# Porphyrin metabolism - Yersinia aleksiciae
KEGG pathway yak00860
Organism: Yersinia aleksiciae (Prokaryotes > Bacteria > Enterobacteria > Yersinia)
The steps and any description are KEGG's general ones. This genome's genes are matched to them by orthology.
Class: Metabolism > Metabolism of cofactors and vitamins

Porphyrins are a group of chemical compounds with the backbone ring structure consisting of four linked pyrrole units. Metal complexes of porphyrins, as well as those of corrinoids with the one-carbon shorter ring structure, play important biological roles. They include iron-containing heme, magnesium-containing chlorophyll, nickel-containing coenzyme F430 and cobalt-containing cobamide (such as vitamin B12 coenzyme) as shown in this map.

Cobalamin biosynthesis, anaerobic, uroporphyrinogen III => sirohydrochlorin => cobyrinate a,c-diamide (module M00924, partly present)
(1) Uroporphyrinogen III => Precorrin 2. 2 S-Adenosyl-L-methionine + Uroporphyrinogen III <=> 2 S-Adenosyl-L-homocysteine + Precorrin 2 (R03194, EC 2.1.1.107). Catalysed by uroporphyrin-III C-methyltransferase / precorrin-2 dehydrogenase / sirohydrochlorin ferrochelatase: cysG (ACZ76_08000), ACZ76_12905; uroporphyrin-III C-methyltransferase: ACZ76_01755; uroporphyrin-III C-methyltransferase: ACZ76_10150.
(2) Precorrin 2 => Sirohydrochlorin. Precorrin 2 + NAD+ <=> Sirohydrochlorin + NADH + H+ (R03947, EC 1.3.1.76). Catalysed by uroporphyrin-III C-methyltransferase / precorrin-2 dehydrogenase / sirohydrochlorin ferrochelatase: cysG, ACZ76_12905.
(3) Sirohydrochlorin => Cobalt-sirohydrochlorin. Sirohydrochlorin + Cobalt ion <=> Cobalt-sirohydrochlorin + 2 H+ (R05807, EC 4.99.1.3). Catalysed by sirohydrochlorin cobaltochelatase: ACZ76_01590.
(4) Cobalt-sirohydrochlorin => Cobalt-factor III. Cobalt-sirohydrochlorin + S-Adenosyl-L-methionine <=> Cobalt-factor III + S-Adenosyl-L-homocysteine (R05808, EC 2.1.1.151). Catalysed by precorrin-2/cobalt-factor-2 C20-methyltransferase: ACZ76_01585.
(5) Cobalt-factor III => Cobalt-precorrin 4. S-Adenosyl-L-methionine + Cobalt-factor III + Reduced acceptor <=> S-Adenosyl-L-homocysteine + Cobalt-precorrin 4 + Acceptor (R11580, EC 2.1.1.272). Catalysed by precorrin-3B C17-methyltransferase / cobalt-factor III methyltransferase: cbiH (ACZ76_01600).
(6) Cobalt-precorrin 4 => Cobalt-precorrin 5A. Cobalt-precorrin 4 + S-Adenosyl-L-methionine <=> Cobalt-precorrin 5A + S-Adenosyl-L-homocysteine (R05810, EC 2.1.1.271). Catalysed by precorrin-4/cobalt-precorrin-4 C11-methyltransferase: cbiF (ACZ76_01610).
(7) Cobalt-precorrin 5A => Cobalt-precorrin 5B. Cobalt-precorrin 5A + H2O <=> Cobalt-precorrin 5B + Acetaldehyde (R07772, EC 3.7.1.12). Catalysed by cobalt-precorrin 5A hydrolase: ACZ76_01605.
(8) Cobalt-precorrin 5B => Cobalt-precorrin 6. Cobalt-precorrin 5B + S-Adenosyl-L-methionine <=> Cobalt-precorrin 6 + S-Adenosyl-L-homocysteine (R07773, EC 2.1.1.195). Catalysed by cobalt-precorrin-5B (C1)-methyltransferase: cbiD (ACZ76_01625).
(9) Cobalt-precorrin 6 => Cobalt-dihydro-precorrin 6. Cobalt-precorrin 6 + NADH + H+ <=> Cobalt-dihydro-precorrin 6 + NAD+ (R05812, EC 1.3.1.106). Catalysed by precorrin-6A/cobalt-precorrin-6A reductase: ACZ76_01595.
(10) Cobalt-dihydro-precorrin 6 => Cobalt-precorrin 7. Cobalt-dihydro-precorrin 6 + S-Adenosyl-L-methionine <=> Cobalt-precorrin 7 + S-Adenosyl-L-homocysteine + CO2 (R07774, EC 2.1.1.196). Catalysed by cobalt-precorrin-6B (C15)-methyltransferase: ACZ76_01615.
(11) Cobalt-precorrin 7 => Cobalt-precorrin 8. Cobalt-precorrin 7 + S-Adenosyl-L-methionine <=> Cobalt-precorrin 8 + S-Adenosyl-L-homocysteine (R07775, EC 2.1.1.289). Catalysed by cobalt-precorrin-7 (C5)-methyltransferase: ACZ76_01620.
(12) Cobalt-precorrin 8 <=> Cobyrinate (R05814, EC 5.4.99.60). Catalysed by precorrin-8X/cobalt-precorrin-8 methylmutase: cbiC (ACZ76_01630).
(13) Cobyrinate => Cob(II)yrinate a,c diamide. Cobyrinate + 2 L-Glutamine + 2 ATP + 2 H2O <=> Cob(II)yrinate a,c diamide + 2 L-Glutamate + 2 ADP + 2 Orthophosphate (R05815, EC 6.3.5.11). Catalysed by cobyrinic acid a,c-diamide synthase: ACZ76_01640.

Heme biosynthesis, plants and bacteria, glutamate => heme (module M00121, partly present)
(1) L-Glutamate => L-Glutamyl-tRNA(Glu). tRNA(Glu) + L-Glutamate + ATP <=> L-Glutamyl-tRNA(Glu) + Diphosphate + AMP (R05578, EC 6.1.1.17). Catalysed by glutamyl-tRNA synthetase: gltX (ACZ76_03105).
(2) L-Glutamyl-tRNA(Glu) => (S)-4-Amino-5-oxopentanoate. Reaction R04109. No gene is listed for this step.
(3) (S)-4-Amino-5-oxopentanoate => 5-Aminolevulinate. 5-Aminolevulinate <=> (S)-4-Amino-5-oxopentanoate (R02272, EC 5.4.3.8). Catalysed by glutamate-1-semialdehyde 2,1-aminomutase: ACZ76_12785.
(4) 5-Aminolevulinate => Porphobilinogen. 2 5-Aminolevulinate <=> Porphobilinogen + 2 H2O (R00036, EC 4.2.1.24). Catalysed by porphobilinogen synthase: ACZ76_10545.
(5) Porphobilinogen => Hydroxymethylbilane. 4 Porphobilinogen + H2O <=> Hydroxymethylbilane + 4 Ammonia (R00084, EC 2.5.1.61). Catalysed by hydroxymethylbilane synthase: hemC (ACZ76_10160).
(6) Hydroxymethylbilane => Uroporphyrinogen III. Hydroxymethylbilane <=> Uroporphyrinogen III + H2O (R03165, EC 4.2.1.75). Catalysed by uroporphyrinogen-III synthase: hemD (ACZ76_10155).
(7) Uroporphyrinogen III => Coproporphyrinogen III. Uroporphyrinogen III <=> Coproporphyrinogen III + 4 CO2 (R03197, EC 4.1.1.37). Catalysed by uroporphyrinogen decarboxylase: hemE (ACZ76_07415).
(8) Coproporphyrinogen III => Protoporphyrinogen IX. Coproporphyrinogen III + Oxygen <=> Protoporphyrinogen IX + 2 CO2 + 2 H2O (R03220, EC 1.3.3.3). Catalysed by coproporphyrinogen III oxidase: ACZ76_03315. Alternatively: Coproporphyrinogen III + 2 S-Adenosyl-L-methionine <=> Protoporphyrinogen IX + 2 CO2 + 2 L-Methionine + 2 5'-Deoxyadenosine (R06895, EC 1.3.98.3). Catalysed by oxygen-independent coproporphyrinogen III oxidase: ACZ76_09175.
(9) Protoporphyrinogen IX => Protoporphyrin. Protoporphyrinogen IX + 3 Quinone <=> Protoporphyrin + 3 Hydroquinone (R09489, EC 1.3.5.3). Catalysed by menaquinone-dependent protoporphyrinogen oxidase: ACZ76_10590.
(10) Protoporphyrin => Heme. Protoporphyrin + Fe2+ <=> Heme + 2 H+ (R00310, EC 4.98.1.1). Catalysed by protoporphyrin/coproporphyrin ferrochelatase: ACZ76_14225.

Cobalamin biosynthesis, cobyrinate a,c-diamide => cobalamin (module M00122, partly present)
(1) Cob(II)yrinate a,c diamide => Adenosyl cobyrinate a,c diamide. Reaction R12184. No gene is listed for this step.
(2) Adenosyl cobyrinate a,c diamide => Adenosyl cobyrinate hexaamide. Adenosyl cobyrinate a,c diamide + 4 L-Glutamine + 4 ATP + 4 H2O <=> Adenosyl cobyrinate hexaamide + 4 L-Glutamate + 4 Orthophosphate + 4 ADP (R05225, EC 6.3.5.10). Catalysed by adenosylcobyric acid synthase: ACZ76_01560.
(3) Adenosyl cobyrinate hexaamide => Adenosyl cobinamide. ATP + Adenosyl cobyrinate hexaamide + (R)-1-Aminopropan-2-ol <=> ADP + Orthophosphate + Adenosyl cobinamide (R07302, EC 6.3.1.10). Catalysed by adenosylcobinamide-phosphate synthase: ACZ76_01635.
(4) Adenosyl cobinamide => Adenosyl cobinamide phosphate. Adenosyl cobinamide + ATP <=> Adenosyl cobinamide phosphate + ADP (R05221, EC 2.7.1.156). Catalysed by adenosylcobinamide kinase / adenosylcobinamide-phosphate guanylyltransferase: cobU (ACZ76_01555). Alternatively: Adenosyl cobinamide + GTP <=> Adenosyl cobinamide phosphate + GDP (R06558, EC 2.7.1.156). Catalysed by adenosylcobinamide kinase / adenosylcobinamide-phosphate guanylyltransferase: cobU.
- Alternative to steps 3-4: Adenosyl cobyrinate hexaamide => Adenosyl cobinamide phosphate. Adenosyl cobyrinate hexaamide + D-1-Aminopropan-2-ol O-phosphate + ATP <=> Adenosyl cobinamide phosphate + ADP + Orthophosphate (R06529, EC 6.3.1.10). Catalysed by adenosylcobinamide-phosphate synthase: ACZ76_01635.
(5) Adenosyl cobinamide phosphate => Adenosine-GDP-cobinamide. Adenosyl cobinamide phosphate + GTP <=> Adenosine-GDP-cobinamide + Diphosphate (R05222, EC 2.7.7.62). Catalysed by adenosylcobinamide kinase / adenosylcobinamide-phosphate guanylyltransferase: cobU.
(6) New starting compound: Dimethylbenzimidazole => N1-(5-Phospho-alpha-D-ribosyl)-5,6-dimethylbenzimidazole. Nicotinate D-ribonucleotide + Dimethylbenzimidazole <=> Nicotinate + N1-(5-Phospho-alpha-D-ribosyl)-5,6-dimethylbenzimidazole + H+ (R04148, EC 2.4.2.21). Catalysed by nicotinate-nucleotide--dimethylbenzimidazole phosphoribosyltransferase: cobT (ACZ76_01540).
(7) N1-(5-Phospho-alpha-D-ribosyl)-5,6-dimethylbenzimidazole => alpha-Ribazole. N1-(5-Phospho-alpha-D-ribosyl)-5,6-dimethylbenzimidazole + H2O <=> alpha-Ribazole + Orthophosphate (R04594, EC 3.1.3.73). Catalysed by alpha-ribazole phosphatase: ACZ76_01545.
(8) Adenosine-GDP-cobinamide + alpha-Ribazole => Cobamide coenzyme. Cobamide coenzyme + GMP <=> Adenosine-GDP-cobinamide + alpha-Ribazole (R05223, EC 2.7.8.26). Catalysed by adenosylcobinamide-GDP ribazoletransferase: cobS (ACZ76_01550).

Cobalamin biosynthesis, aerobic, uroporphyrinogen III => precorrin 2 => cobyrinate a,c-diamide (module M00925, partly present)
(1) Uroporphyrinogen III => Precorrin 2. Reaction R03194 (cysG, ACZ76_12905, ACZ76_01755, ACZ76_10150), as in step 1 of module M00924.
(2) Precorrin 2 => Precorrin 3A. S-Adenosyl-L-methionine + Precorrin 2 <=> S-Adenosyl-L-homocysteine + Precorrin 3A + H+ (R03948, EC 2.1.1.130). Catalysed by precorrin-2/cobalt-factor-2 C20-methyltransferase: ACZ76_01585.
(3) Precorrin 3A => Precorrin 3B. Reaction R05217. No gene is listed for this step.
(4) Precorrin 3B => Precorrin 4. S-Adenosyl-L-methionine + Precorrin 3B <=> S-Adenosyl-L-homocysteine + Precorrin 4 (R05180, EC 2.1.1.131). Catalysed by precorrin-3B C17-methyltransferase / cobalt-factor III methyltransferase: cbiH.
(5) Precorrin 4 => Precorrin 5. S-Adenosyl-L-methionine + Precorrin 4 <=> S-Adenosyl-L-homocysteine + Precorrin 5 (R05181, EC 2.1.1.133). Catalysed by precorrin-4/cobalt-precorrin-4 C11-methyltransferase: cbiF.
(6) Precorrin 5 => Precorrin 6X. Reaction R05219. No gene is listed for this step.
(7) Precorrin 6X => Precorrin 6Y. Precorrin 6Y + NADP+ <=> Precorrin 6X + NADPH + H+ (R05150, EC 1.3.1.54). Catalysed by precorrin-6A/cobalt-precorrin-6A reductase: ACZ76_01595.
(8) Precorrin 6Y => Precorrin 8X. Reaction R05149. No gene is listed for this step.
(9) Precorrin 8X <=> Hydrogenobyrinate (R05177, EC 5.4.99.61). Catalysed by precorrin-8X/cobalt-precorrin-8 methylmutase: cbiC.
(10) Hydrogenobyrinate => Hydrogenobyrinate a,c diamide. Hydrogenobyrinate + 2 L-Glutamine + 2 ATP + 2 H2O <=> Hydrogenobyrinate a,c diamide + 2 Orthophosphate + 2 L-Glutamate + 2 ADP (R05224, EC 6.3.5.9). Catalysed by cobyrinic acid a,c-diamide synthase: ACZ76_01640.
(11) Hydrogenobyrinate a,c diamide => Cob(II)yrinate a,c diamide. Reaction R05227. No gene is listed for this step.

Further reactions
- Coproporphyrin III => Fe-coproporphyrin III. Fe-coproporphyrin III + 2 H+ <=> Coproporphyrin III + Fe2+ (R11329, EC 4.99.1.9). Catalysed by protoporphyrin/coproporphyrin ferrochelatase: ACZ76_14225.
- Sirohydrochlorin => Siroheme. Siroheme + 2 H+ <=> Fe2+ + Sirohydrochlorin (R02864, EC 4.99.1.4). Catalysed by uroporphyrin-III C-methyltransferase / precorrin-2 dehydrogenase / sirohydrochlorin ferrochelatase: cysG, ACZ76_12905.
- Uroporphyrinogen I => Coproporphyrinogen I. Uroporphyrinogen I <=> Coproporphyrinogen I + 4 CO2 (R04972, EC 4.1.1.37). Catalysed by uroporphyrinogen decarboxylase: hemE.
- Fe2+ => Fe3+. Oxygen + 4 Fe2+ + 4 H+ <=> 4 Fe3+ + 2 H2O (R00078, EC 1.16.3.1). Catalysed by bacterioferritin: ACZ76_07780.
- Heme => Heme O. Heme + H2O + trans,trans-Farnesyl diphosphate <=> Heme O + Diphosphate (R07411, EC 2.5.1.141). Catalysed by heme o synthase: ACZ76_13955.
- L-Threonine => L-Threonine O-3-phosphate. L-Threonine + ATP <=> L-Threonine O-3-phosphate + ADP (R06531, EC 2.7.1.177). Catalysed by L-threonine kinase: ACZ76_01765.
- L-Threonine O-3-phosphate => D-1-Aminopropan-2-ol O-phosphate. L-Threonine O-3-phosphate <=> D-1-Aminopropan-2-ol O-phosphate + CO2 (R06530, EC 4.1.1.81). Catalysed by threonine-phosphate decarboxylase: ACZ76_01760.

Compounds on the reference map, across all species
L-Glutamate; Heme; Glycine; L-Threonine; Cobamide coenzyme; 5-Aminolevulinate; Bilirubin; Biliverdin; Cytochrome c; Cob(II)alamin; Siroheme; Cob(I)alamin; Porphobilinogen; Aquacob(III)alamin; Hydroxymethylbilane; Uroporphyrinogen III; Protoporphyrinogen IX; Hemoglobin; Chlorophyllide; Protoporphyrin; Precorrin 2; Uroporphyrin III; 4,5-Dioxopentanoate; Cyanocobalamin; Protochlorophyllide; L-Glutamyl-tRNA(Glu); Transferrin[Fe(II)]2; Dimethylbenzimidazole; Transferrin[Fe(III)]2; (R)-1-Aminopropan-2-ol; Coproporphyrinogen III; Aminoimidazole ribotide; Magnesium protoporphyrin; (S)-4-Amino-5-oxopentanoate; D-1-Aminopropan-2-ol O-phosphate; Magnesium protoporphyrin monomethyl ester; N1-(5-Phospho-alpha-D-ribosyl)-5,6-dimethylbenzimidazole; Chlorophyll a; Chlorophyll b; Uroporphyrinogen I; Uroporphyrin I; Coproporphyrinogen I; Coproporphyrin I; Coproporphyrin III; Precorrin 3A; Cobyrinate; Cobinamide; alpha-Ribazole; Coenzyme F430; Sirohydrochlorin; Apoferritin; Apotransferrin; Oxyhemoglobin; Myoglobin; Cytochrome a; Catalase; Peroxidase; (3Z)-Phycocyanobilin; Bilirubin beta-diglucuronide; L-Urobilinogen; I-Urobilinogen; D-Urobilinogen; L-Urobilin; Urobilin; D-Urobilin; Pheophytin a; Bacteriopheophytin; (3Z)-Phycoerythrobilin; (3Z)-Phytochromobilin; Precorrin 6Y; Precorrin 6X; Hydrogenobyrinate; Precorrin 3B; Precorrin 4; Precorrin 8X; Precorrin 5; Hydrogenobyrinate a,c diamide; Cob(II)yrinate a,c diamide; Cob(I)yrinate a,c diamide; Adenosyl cobyrinate a,c diamide; Adenosyl cobyrinate hexaamide; Adenosyl cobinamide; Adenosyl cobinamide phosphate; Adenosine-GDP-cobinamide; Bacteriochlorophyll a; Bacteriochlorophyll b; Cobalt-sirohydrochlorin; Cobalt-precorrin 4; Cobalt-precorrin 6; Cobalt-dihydro-precorrin 6; Cobalt-precorrin 8; 15,16-Dihydrobiliverdin; 13(1)-Hydroxy-magnesium-protoporphyrin IX 13-monomethyl ester; 13(1)-Oxo-magnesium-protoporphyrin IX 13-monomethyl ester; Divinylprotochlorophyllide; Divinyl chlorophyllide a; Divinylchlorophyll a; Zn-Bacteriochlorophyll a; L-Threonine O-3-phosphate; Fe2+; Fe3+; Heme A; Heme O; Cobalt-precorrin 5A; Cobalt-precorrin 5B; Cobalt-precorrin 7; 7(1)-Hydroxychlorophyllide a; Chlorophyllide b; Cobalt-factor III; Pheophorbide a; Red chlorophyll catabolite; Pyropheophorbide a; Primary fluorescent chlorophyll catabolite; 7(1)-Hydroxychlorophyll a; 3-Vinylbacteriochlorophyllide a; 3-Hydroxyethylbacteriochlorophyllide a; 3-Hydroxyethylchlorophyllide a; Bacteriochlorophyllide a; Bacteriochlorophyllide b; 8-Ethyl-12-methyl-3-vinylbacteriochlorophyllide d; Bacteriochlorophyllide d; Bacteriochlorophyllide c; Bacteriochlorophyll d; Bacteriochlorophyll c; Ferritin; 5-Oxo-delta-bilirubin; Geranylgeranyl bacteriochlorophyllide a; Fe-coproporphyrin III; 8,12-Diethyl-3-vinylbacteriochlorophyllide d; 12-Ethyl-8-propyl-3-vinylbacteriochlorophyllide d; 12-Ethyl-8-isobutyl-3-vinylbacteriochlorophyllide d; 8-Ethyl-12-methylbacteriochlorophyllide d; 8,12-Diethylbacteriochlorophyllide d; 12-Ethyl-8-propylbacteriochlorophyllide d; 12-Ethyl-8-isobutylbacteriochlorophyllide d; Geranylgeranyl bacteriochlorophyllide b; Nickel-sirohydrochlorin; Nickel-sirohydrochlorin a,c-diamide; 15,17(3)-Seco-F430-17(3)-acid; Bacteriochlorophyllide e; Biliverdin-IX-delta; Biliverdin-IX-beta; 5-Hydroxybenzimidazole; 12,18-Didecarboxysiroheme; Dihydro-heme d1; Heme d1; 5-Methoxybenzimidazole; 5-Methoxy-6-methylbenzimidazole

Related pathways
- Purine metabolism; Alanine, aspartate and glutamate metabolism; Glycine, serine and threonine metabolism; Riboflavin metabolism
